# DNA replication - Pseudoalteromonas tetraodonis
KEGG pathway ptd03030
Organism: Pseudoalteromonas tetraodonis (Prokaryotes > Bacteria > other Gammaproteobacteria > Pseudoalteromonas)
The steps and any description are KEGG's general ones. This genome's genes are matched to them by orthology.
Class: Genetic Information Processing > Replication and repair

A complex network of interacting proteins and enzymes is required for DNA replication. Generally, DNA replication follows a multistep enzymatic pathway. At the DNA replication fork, a DNA helicase (DnaB or MCM complex) precedes the DNA synthetic machinery and unwinds the duplex parental DNA in cooperation with the SSB or RPA. On the leading strand, replication occurs continuously in a 5 to 3 direction, whereas on the lagging strand, DNA replication occurs discontinuously by synthesis and joining of short Okazaki fragments. In prokaryotes, the leading strand replication apparatus consists of a DNA polymerase (pol III core), a sliding clamp (beta), and a clamp loader (gamma delta complex). The DNA primase (DnaG) is needed to form RNA primers. Normally, during replication of the lagging-strand DNA template, an RNA primer is removed either by an RNase H or by the 5 to 3 exonuclease activity of DNA pol I, and the DNA ligase joins the Okazaki fragments. In eukaryotes, three DNA polymerases (alpha, delta, and epsilon) have been identified. DNA primase forms a permanent complex with DNA polymerase alpha. PCNA and RFC function as a clamp and a clamp loader. FEN 1 and RNase H1 remove the RNA from the Okazaki fragments and DNA ligase I joins the DNA.

Genes
  ligA (PTET_a2226): DNA ligase (NAD+) [K01972; EC 6.5.1.2]
  dnaB (PTET_a0688): replicative DNA helicase [K02314; EC 5.6.2.3]
  dnaG (PTET_a3135): DNA primase [K02316; EC 2.7.7.101]
  polA (PTET_a0278): DNA polymerase I [K02335; EC 2.7.7.7]
  dnaE (PTET_a2354): DNA polymerase III subunit alpha [K02337; EC 2.7.7.7]
  dnaN (PTET_a0002): DNA polymerase III subunit beta [K02338; EC 2.7.7.7]
  holC (PTET_a0702): DNA polymerase III subunit chi [K02339; EC 2.7.7.7]
  holA (PTET_a2278): DNA polymerase III subunit delta [K02340; EC 2.7.7.7]
  holB (PTET_a1451): DNA polymerase III subunit delta' [K02341; EC 2.7.7.7]
  dnaQ (PTET_a1240): DNA polymerase III subunit epsilon [K02342; EC 2.7.7.7]
  dnaQ (PTET_a1717): DNA polymerase III subunit epsilon [K02342; EC 2.7.7.7]
  dnaQ (PTET_a2339): DNA polymerase III subunit epsilon [K02342; EC 2.7.7.7]
  dnaQ (PTET_a2814): DNA polymerase III subunit epsilon [K02342; EC 2.7.7.7]
  dnaX (PTET_a2089): DNA polymerase III subunit gamma/tau [K02343; EC 2.7.7.7]
  ssb (PTET_a0341): single-strand DNA-binding protein [K03111]
  rnhA (PTET_a0835): ribonuclease HI [K03469; EC 3.1.26.4]
  rnhA (PTET_a1239): ribonuclease HI [K03469; EC 3.1.26.4]
  rnhB (PTET_a2355): ribonuclease HII [K03470; EC 3.1.26.4]
